Pathway: Cyanoamino acid metabolism - Natrinema versiforme
KEGG pathway nvr00460
Organism: Natrinema versiforme (Prokaryotes > Archaea > Methanobacteriota > Natrinema)
Derived from the reference map by orthology, which does not show that the pathway is active here.
Class: Metabolism > Metabolism of other amino acids

[Reactions]
* L-Asparagine => L-Aspartate. L-Asparagine + H2O <=> L-Aspartate + Ammonia (R00485, EC 3.5.1.1). Catalysed by L-asparaginase: FEJ81_16975.
* Dhurrin => (S)-4-Hydroxymandelonitrile. Dhurrin + H2O <=> (S)-4-Hydroxymandelonitrile + beta-D-Glucose (R10035, EC 3.2.1.21). Catalysed by beta-glucosidase: FEJ81_07500.
* Glycine <=> L-Serine. 5,10-Methylenetetrahydrofolate + Glycine + H2O <=> Tetrahydrofolate + L-Serine (R00945, EC 2.1.2.1). Catalysed by glycine hydroxymethyltransferase: FEJ81_00125, FEJ81_11420.
* Prunasin => Mandelonitrile. Prunasin + H2O <=> Mandelonitrile + D-Glucose (R02558, EC 3.2.1.21). Catalysed by beta-glucosidase: FEJ81_07500.
* Amygdalin => Prunasin. Prunasin + D-Glucose <=> Amygdalin + H2O (R02985, EC 3.2.1.21). Catalysed by beta-glucosidase: FEJ81_07500.
* Lotaustralin => (2R)-2-Hydroxy-2-methylbutanenitrile. Lotaustralin + H2O <=> (2R)-2-Hydroxy-2-methylbutanenitrile + beta-D-Glucose (R10039, EC 3.2.1.21). Catalysed by beta-glucosidase: FEJ81_07500.
* Linamarin => Acetone cyanohydrin. Linamarin + H2O <=> Acetone cyanohydrin + beta-D-Glucose (R10040, EC 3.2.1.21). Catalysed by beta-glucosidase: FEJ81_07500.
